Organism: Cuculus canorus. Proteins placed by automatic annotation (unreviewed entries).

Member: alpha-1,3-mannosyl-glycoprotein 2-beta-N-acetylglucosaminyltransferase (EC 2.4.1.101). Genes: N303_14264 (A0A091GC10)
  N(4)-(alpha-D-Man-(1->3)-[alpha-D-Man-(1->3)-[alpha-D-Man-(1->6)]-alpha-D-Man-(1->6)]-beta-D-Man-(1->4)-beta-D-GlcNAc-(1->4)-beta-D-GlcNAc)-L-asparaginyl-[protein] (N-glucan mannose isomer 5A1,2) + UDP-N-acetyl-alpha-D-glucosamine = N(4)-{beta-D-GlcNAc-(1->2)-alpha-D-Man-(1->3)-[alpha-D-Man-(1->3)-[alpha-D-Man-(1->6)]-alpha-D-Man-(1->6)]-beta-D-Man-(1->4)-beta-D-GlcNAc-(1->4)-beta-D-GlcNAc}-L-asparaginyl-[protein] + UDP + H(+) [RHEA:11456]
Member: D-ribitol-5-phosphate cytidylyltransferase (EC 2.7.7.40). Genes: N303_06280 (A0A091FKT4)
  D-ribitol 5-phosphate + CTP + H(+) = CDP-L-ribitol + diphosphate [RHEA:12456]
  D-ribose 5-phosphate + CTP + H(+) = CDP-D-ribose + diphosphate [RHEA:53872]
  D-ribulose 5-phosphate + CTP + H(+) = CDP-D-ribulose + diphosphate [RHEA:53612]
Member: alpha-1,6-mannosyl-glycoprotein 2-beta-N-acetylglucosaminyltransferase (EC 2.4.1.143). Genes: N303_03947 (A0A091FY52)
  an N(4)-{beta-D-GlcNAc-(1->2)-alpha-D-Man-(1->3)-[alpha-D-Man-(1->6)]-beta-D-Man-(1->4)-beta-D-GlcNAc-(1->4)-beta-D-GlcNAc}-L-asparaginyl-[protein] + UDP-N-acetyl-alpha-D-glucosamine = N(4)-{beta-D-GlcNAc-(1->2)-alpha-D-Man-(1->3)-[beta-D-GlcNAc-(1->2)-alpha-D-Man-(1->6)]-beta-D-Man-(1->4)-beta-D-GlcNAc-(1->4)-beta-D-GlcNAc}-L-asparaginyl-[protein] + UDP + H(+) [RHEA:12941]
Member: glycoprotein 6-alpha-L-fucosyltransferase (EC 2.4.1.68). Genes: N303_08183 (A0A091GNM7)
  N(4)-{beta-D-GlcNAc-(1->2)-alpha-D-Man-(1->3)-[beta-D-GlcNAc-(1->2)-alpha-D-Man-(1->6)]-beta-D-Man-(1->4)-beta-D-GlcNAc-(1->4)-beta-D-GlcNAc}-L-asparaginyl-[protein] + GDP-beta-L-fucose = an N(4)-{beta-D-GlcNAc-(1->2)-alpha-D-Man-(1->3)-[beta-D-GlcNAc-(1->2)-alpha-D-Man-(1->6)]-beta-D-Man-(1->4)-beta-D-GlcNAc-(1->4)-[alpha-L-Fuc-(1->6)]-beta-D-GlcNAc}-L-asparaginyl-[protein] + GDP + H(+) [RHEA:12985]
Member: UDP-N-acetylglucosamine--dolichyl-phosphate N-acetylglucosaminephosphotransferase (EC 2.7.8.15). Genes: N303_10860 (A0A091GIV5)
  a di-trans,poly-cis-dolichyl phosphate + UDP-N-acetyl-alpha-D-glucosamine = an N-acetyl-alpha-D-glucosaminyl-diphospho-di-trans,poly-cis-dolichol + UMP [RHEA:13289]
Member: dolichyldiphosphatase (EC 3.6.1.43). Genes: N303_06111 (A0A091GMB1)
  a di-trans,poly-cis-dolichyl diphosphate + H2O = a di-trans,poly-cis-dolichyl phosphate + phosphate + H(+) [RHEA:14385]
Member: xylosylprotein 4-beta-galactosyltransferase (EC 2.4.1.133). Genes: N303_03073 (A0A091GJU0)
  3-O-(beta-D-xylosyl)-L-seryl-[protein] + UDP-alpha-D-galactose = 3-O-(beta-D-galactosyl-(1->4)-beta-D-xylosyl)-L-seryl-[protein] + UDP + H(+) [RHEA:15297]
Member: N-acetylgalactosaminide beta-1,3-galactosyltransferase (EC 2.4.1.122). Genes: N303_02968 (A0A091G896)
  an N-acetyl-alpha-D-galactosaminyl derivative + UDP-alpha-D-galactose = a beta-D-galactosyl-(1->3)-N-acetyl-alpha-D-galactosaminyl derivative + UDP + H(+) [RHEA:15621]
Member: alpha-1,6-mannosyl-glycoprotein 6-beta-N-acetylglucosaminyltransferase (EC 2.4.1.155). Genes: N303_03043 (A0A091GGQ5)
  N(4)-{beta-D-GlcNAc-(1->2)-[beta-D-GlcNAc-(1->4)]-alpha-D-Man-(1->3)-[beta-D-GlcNAc-(1->2)-alpha-D-Man-(1->6)]-beta-D-Man-(1->4)-beta-D-GlcNAc-(1->4)-beta-D-GlcNAc}-L-asparaginyl-[protein] + UDP-N-acetyl-alpha-D-glucosamine = N(4)-{beta-D-GlcNAc-(1->2)-[beta-D-GlcNAc-(1->4)]-alpha-D-Man-(1->3)-[beta-D-GlcNAc-(1->2)-[beta-D-GlcNAc-(1->6)]-alpha-D-Man-(1->6)]-beta-D-Man-(1->4)-beta-D-GlcNAc-(1->4)-beta-D-GlcNAc}-L-asparaginyl-[protein] + UDP + H(+) [RHEA:16921]
Member: dolichyl-phosphate-mannose--protein mannosyltransferase (EC 2.4.1.109). Genes: N303_06142 (A0A091H893)
  a di-trans,poly-cis-dolichyl beta-D-mannosyl phosphate + L-seryl-[protein] = 3-O-(alpha-D-mannosyl)-L-seryl-[protein] + a di-trans,poly-cis-dolichyl phosphate + H(+) [RHEA:17377]
  a di-trans,poly-cis-dolichyl beta-D-mannosyl phosphate + L-threonyl-[protein] = 3-O-(alpha-D-mannosyl)-L-threonyl-[protein] + a di-trans,poly-cis-dolichyl phosphate + H(+) [RHEA:53396]
Member: N-acetyllactosamine synthase (EC 2.4.1.90). Genes: N303_00320 (A0A091FZQ3), N303_08317 (A0A091G4Y3), N303_06920 (A0A091GGS7)
  N-acetyl-D-glucosamine + UDP-alpha-D-galactose = beta-D-galactosyl-(1->4)-N-acetyl-D-glucosamine + UDP + H(+) [RHEA:17745]
Member: dolichyl-phosphate beta-D-mannosyltransferase (EC 2.4.1.83). Genes: N303_02913 (A0A091FY38)
  a di-trans,poly-cis-dolichyl phosphate + GDP-alpha-D-mannose = a di-trans,poly-cis-dolichyl beta-D-mannosyl phosphate + GDP [RHEA:21184]
Member: dolichyl-diphosphooligosaccharide--protein glycotransferase (EC 2.4.99.18). Genes: N303_15359 (A0A091FMD9), N303_10806 (A0A091H6F3)
  a di-trans,poly-cis-dolichyl diphosphooligosaccharide + L-asparaginyl-[protein] = N(4)-(oligosaccharide-(1->4)-N-acetyl-beta-D-glucosaminyl-(1->4)-N-acetyl-beta-D-glucosaminyl)-L-asparaginyl-[protein] + a di-trans,poly-cis-dolichyl diphosphate + H(+) [RHEA:22980]
Member: galactosylgalactosylxylosylprotein 3-beta-glucuronosyltransferase (EC 2.4.1.135). Genes: N303_06919 (A0A091FW78), N303_10858 (A0A091GKQ6), N303_02296 (A0A091GY24)
  3-O-(beta-D-galactosyl-(1->3)-beta-D-galactosyl-(1->4)-beta-D-xylosyl)-L-seryl-[protein] + UDP-alpha-D-glucuronate = 3-O-(beta-D-GlcA-(1->3)-beta-D-Gal-(1->3)-beta-D-Gal-(1->4)-beta-D-Xyl)-L-seryl-[protein] + UDP + H(+) [RHEA:24168]
Member: GDP-Man:Man2GlcNAc2-PP-dolichol alpha-1,6-mannosyltransferase (EC 2.4.1.257); GDP-Man:Man1GlcNAc2-PP-dolichol alpha-1,3-mannosyltransferase (EC 2.4.1.132). Genes: N303_04999 (A0A091GBS2)
  an alpha-D-Man-(1->3)-beta-D-Man-(1->4)-beta-D-GlcNAc-(1->4)-alpha-D-GlcNAc-diphospho-di-trans,poly-cis-dolichol + GDP-alpha-D-mannose = an alpha-D-Man-(1->3)-[alpha-D-Man-(1->6)]-beta-D-Man-(1->4)-beta-D-GlcNAc-(1->4)-alpha-D-GlcNAc-diphospho-di-trans,poly-cis-dolichol + GDP + H(+) [RHEA:29519]
  a beta-D-Man-(1->4)-beta-D-GlcNAc-(1->4)-alpha-D-GlcNAc-diphospho-di-trans,poly-cis-dolichol + GDP-alpha-D-mannose = an alpha-D-Man-(1->3)-beta-D-Man-(1->4)-beta-D-GlcNAc-(1->4)-alpha-D-GlcNAc-diphospho-di-trans,poly-cis-dolichol + GDP + H(+) [RHEA:29515]
Member: GDP-Man:Man3GlcNAc2-PP-dolichol alpha-1,2-mannosyltransferase (EC 2.4.1.131). Genes: N303_10222 (A0A091GIY7)
  an alpha-D-Man-(1->3)-[alpha-D-Man-(1->6)]-beta-D-Man-(1->4)-beta-D-GlcNAc-(1->4)-alpha-D-GlcNAc-diphospho-di-trans,poly-cis-dolichol + 2 GDP-alpha-D-mannose = an alpha-D-Man-(1->2)-alpha-D-Man-(1->2)-alpha-D-Man-(1->3)-[alpha-D-Man-(1->6)]-beta-D-Man-(1->4)-beta-D-GlcNAc-(1->4)-alpha-D-GlcNAc-diphospho-di-trans,poly-cis-dolichol + 2 GDP + 2 H(+) [RHEA:29523]
Member: dolichyl-P-Man:Man7GlcNAc2-PP-dolichol alpha-1,6-mannosyltransferase (EC 2.4.1.260). Genes: N303_09925 (A0A091FQR6)
  an alpha-D-Man-(1->2)-alpha-D-Man-(1->2)-alpha-D-Man-(1->3)-[alpha-D-Man-(1->2)-alpha-D-Man-(1->3)-alpha-D-Man-(1->6)]-beta-D-Man-(1->4)-beta-D-GlcNAc-(1->4)-alpha-D-GlcNAc-diphospho-di-trans,poly-cis-dolichol + a di-trans,poly-cis-dolichyl beta-D-mannosyl phosphate = an alpha-D-Man-(1->2)-alpha-D-Man-(1->2)-alpha-D-Man-(1->3)-[alpha-D-Man-(1->2)-alpha-D-Man-(1->3)-[alpha-D-Man-(1->6)]-alpha-D-Man-(1->6)]-beta-D-Man-(1->4)-beta-D-GlcNAc-(1->4)-alpha-D-GlcNAc-diphospho-di-trans,poly-cis-dolichol + a di-trans,poly-cis-dolichyl phosphate + H(+) [RHEA:29535]
Member: dolichyl-P-Glc:Man9GlcNAc2-PP-dolichol alpha-1,3-glucosyltransferase (EC 2.4.1.267). Genes: N303_09431 (A0A091GJV1)
  an alpha-D-Man-(1->2)-alpha-D-Man-(1->2)-alpha-D-Man-(1->3)-[alpha-D-Man-(1->2)-alpha-D-Man-(1->3)-[alpha-D-Man-(1->2)-alpha-D-Man-(1->6)]-alpha-D-Man-(1->6)]-beta-D-Man-(1->4)-beta-D-GlcNAc-(1->4)-alpha-D-GlcNAc-diphospho-di-trans,poly-cis-dolichol + a di-trans,poly-cis-dolichyl beta-D-glucosyl phosphate = an alpha-D-Glc-(1->3)-alpha-D-Man-(1->2)-alpha-D-Man-(1->2)-alpha-D-Man-(1->3)-[alpha-D-Man-(1->2)-alpha-D-Man-(1->3)-[alpha-D-Man-(1->2)-alpha-D-Man-(1->6)]-alpha-D-Man-(1->6)]-beta-D-Man-(1->4)-beta-D-GlcNAc-(1->4)-alpha-D-GlcNAc-diphospho-di-trans,poly-cis-dolichol + a di-trans,poly-cis-dolichyl phosphate + H(+) [RHEA:30635]
Member: glucosylceramide beta-1,4-galactosyltransferase (EC 2.4.1.274). Genes: N303_02934 (A0A091G489), N303_02923 (A0A091GKB0)
  a beta-D-glucosyl-(1<->1')-N-acylsphing-4-enine + UDP-alpha-D-galactose = a beta-D-Gal-(1->4)-beta-D-Glc-(1<->1)-Cer(d18:1(4E)) + UDP + H(+) [RHEA:31495]
Member: protein O-mannose beta-1,4-N-acetylglucosaminyltransferase (EC 2.4.1.312). Genes: N303_10955 (A0A091FRM3)
  3-O-(alpha-D-mannosyl)-L-threonyl-[protein] + UDP-N-acetyl-alpha-D-glucosamine = 3-O-(N-acetyl-beta-D-glucosaminyl-(1->4)-alpha-D-mannosyl)-L-threonyl-[protein] + UDP + H(+) [RHEA:37663]
Member. Genes: N303_14648 (A0A091GEH9)
  3-O-[beta-D-Xyl-(1->4)-Rib-ol-P-Rib-ol-P-3-beta-D-GalNAc-(1->3)-beta-D-GlcNAc-(1->4)-(O-6-P-alpha-D-Man)]-Thr-[protein] + UDP-alpha-D-glucuronate = 3-O-[beta-D-GlcA-(1->3)-beta-D-Xyl-(1->4)-Rib-ol-P-Rib-ol-P-3-beta-D-GalNAc-(1->3)-beta-D-GlcNAc-(1->4)-(O-6-P-alpha-D-Man)]-Thr-[protein] + UDP + H(+) [RHEA:46860]
Member: polypeptide N-acetylgalactosaminyltransferase (EC 2.4.1.41). Genes: N303_07134 (A0A091FMP1), N303_07184 (A0A091FT74), N303_03785 (A0A091FYG6), N303_10448 (A0A091G6A7), N303_11849 (A0A091GFJ1), N303_08008 (A0A091GK22), N303_11850 (A0A091H1B9)
  L-threonyl-[protein] + UDP-N-acetyl-alpha-D-galactosamine = a 3-O-[N-acetyl-alpha-D-galactosaminyl]-L-threonyl-[protein] + UDP + H(+) [RHEA:52424]
  L-seryl-[protein] + UDP-N-acetyl-alpha-D-galactosamine = a 3-O-[N-acetyl-alpha-D-galactosaminyl]-L-seryl-[protein] + UDP + H(+) [RHEA:23956]
Member: ditrans,polycis-polyprenyl diphosphate synthase [(2E,6E)-farnesyl diphosphate specific] (EC 2.5.1.87). Genes: N303_12197 (A0A091G7M2)
  n isopentenyl diphosphate + (2E,6E)-farnesyl diphosphate = a di-trans,poly-cis-polyprenyl diphosphate + n diphosphate [RHEA:53008]
Member: dolichyl-phosphate-mannose--protein mannosyltransferase (EC 2.4.1.109). Genes: N303_05713 (A0A091GEY2)
  a di-trans,poly-cis-dolichyl beta-D-mannosyl phosphate + L-threonyl-[protein] = 3-O-(alpha-D-mannosyl)-L-threonyl-[protein] + a di-trans,poly-cis-dolichyl phosphate + H(+) [RHEA:53396]
  a di-trans,poly-cis-dolichyl beta-D-mannosyl phosphate + L-seryl-[protein] = 3-O-(alpha-D-mannosyl)-L-seryl-[protein] + a di-trans,poly-cis-dolichyl phosphate + H(+) [RHEA:17377]
Member. Genes: N303_03883 (A0A091GS55)
  3-O-(alpha-D-mannosyl)-L-threonyl-[protein] + UDP-N-acetyl-alpha-D-glucosamine = 3-O-(N-acetyl-beta-D-glucosaminyl-(1->2)-alpha-D-mannosyl)-L-threonyl-[protein] + UDP + H(+) [RHEA:54128]
Member. Genes: N303_11244 (A0A091G4F6)
  an N-acetyl-alpha-neuraminyl-(2->3)-beta-D-galactosyl-(1->4)-N-acetyl-beta-D-glucosaminyl derivative + GDP-beta-L-fucose = an alpha-Neu5Ac-(2->3)-beta-D-Gal-(1->4)-[alpha-L-Fuc-(1->3)]-beta-D-GlcNAc derivative + GDP + H(+) [RHEA:56076]
Member. Genes: N303_02868 (A0A091FXV4), N303_03164 (A0A091GID0)
  N(4)-(alpha-D-Man-(1->2)-alpha-D-Man-(1->2)-alpha-D-Man-(1->3)-[alpha-D-Man-(1->2)-alpha-D-Man-(1->3)-[alpha-D-Man-(1->2)-alpha-D-Man-(1->6)]-alpha-D-Man-(1->6)]-beta-D-Man-(1->4)-beta-D-GlcNAc-(1->4)-beta-D-GlcNAc)-L-asparaginyl-[protein] (N-glucan mannose isomer 9A1,2,3B1,2,3) + UDP-alpha-D-glucose = N(4)-(alpha-D-Glc-(1->3)-alpha-D-Man-(1->2)-alpha-D-Man-(1->2)-alpha-D-Man-(1->3)-[alpha-D-Man-(1->2)-alpha-D-Man-(1->3)-[alpha-D-Man-(1->2)-alpha-D-Man-(1->6)]-alpha-D-Man-(1->6)]-beta-D-Man-(1->4)-beta-D-GlcNAc-(1->4)-beta-D-GlcNAc)-L-asparaginyl-[protein] + UDP + H(+) [RHEA:61304]
Member: peptide-O-fucosyltransferase (EC 2.4.1.221). Genes: N303_09261 (A0A091FKQ0), N303_09262 (A0A091FQ22), N303_11947 (A0A091G530), N303_06568 (A0A091GCW5)
  L-seryl-[protein] + GDP-beta-L-fucose = 3-O-(alpha-L-fucosyl)-L-seryl-[protein] + GDP + H(+) [RHEA:63644]
  L-threonyl-[protein] + GDP-beta-L-fucose = 3-O-(alpha-L-fucosyl)-L-threonyl-[protein] + GDP + H(+) [RHEA:70491]
Member: polyprenal reductase (EC 1.3.1.94); 3-oxo-5alpha-steroid 4-dehydrogenase (NADP(+)) (EC 1.3.1.22). Genes: N303_02714 (A0A091GN36)
  a di-trans,poly-cis-dolichal + NADP(+) = a di-trans,poly-cis-polyprenal + NADPH + H(+) [RHEA:80727]
  a 3-oxo-5alpha-steroid + NADP(+) = a 3-oxo-Delta(4)-steroid + NADPH + H(+) [RHEA:54384]
  androst-4-ene-3,17-dione + NADPH + H(+) = 5alpha-androstan-3,17-dione + NADP(+) [RHEA:50816]
  17beta-hydroxy-5alpha-androstan-3-one + NADP(+) = testosterone + NADPH + H(+) [RHEA:50820]
Other members. Genes: N303_13917 (A0A091FFN2), N303_07840 (A0A091FL39), N303_15135 (A0A091FQP0), N303_02161 (A0A091FRV7), N303_11395 (A0A091FSV9), N303_09800 (A0A091FT85), N303_10420 (A0A091FTQ8), N303_06987 (A0A091G0G5), N303_06991 (A0A091G2D0), N303_13836 (A0A091G394), N303_05294 (A0A091G724), N303_05650 (A0A091G7L7), N303_01853 (A0A091GDG6), N303_12603 (A0A091GHP8), N303_00490 (A0A091GII4), N303_13169 (A0A091GJN2), N303_09123 (A0A091GKW4), N303_06075 (A0A091GMM0), N303_02697 (A0A091GNF5), N303_02073 (A0A091H1Z4), N303_11332 (A0A091H974)

Pathway: protein glycosylation (protein modification) in Cuculus canorus.
